A KEGG organism pathway
Organism: Tessaracoccus sp. T2.5-30 (Prokaryotes > Bacteria > Actinomycetota > Tessaracoccus)
Projected from a reference pathway through KEGG orthologs, so not all of it need apply to this organism.

## Reaction sequence 1
Step 1: D-Fructose 6-phosphate => D-Glucosamine 6-phosphate. L-Glutamine + D-Fructose 6-phosphate <=> L-Glutamate + D-Glucosamine 6-phosphate (R00768, EC 2.6.1.16). Catalysed by glutamine---fructose-6-phosphate transaminase (isomerizing): BKM78_04285.
Step 2: D-Glucosamine 6-phosphate <=> alpha-D-Glucosamine 1-phosphate. alpha-D-Glucosamine 1-phosphate <=> D-Glucosamine 6-phosphate (R02060, EC 5.4.2.10). Catalysed by phosphoglucosamine mutase: BKM78_12405.
Step 3: alpha-D-Glucosamine 1-phosphate => N-Acetyl-alpha-D-glucosamine 1-phosphate. Acetyl-CoA + alpha-D-Glucosamine 1-phosphate <=> CoA + N-Acetyl-alpha-D-glucosamine 1-phosphate (R05332, EC 2.3.1.157). Catalysed by bifunctional UDP-N-acetylglucosamine pyrophosphorylase / glucosamine-1-phosphate N-acetyltransferase: BKM78_04850.
Step 4: N-Acetyl-alpha-D-glucosamine 1-phosphate => UDP-N-acetyl-alpha-D-glucosamine. UTP + N-Acetyl-alpha-D-glucosamine 1-phosphate <=> Diphosphate + UDP-N-acetyl-alpha-D-glucosamine (R00416, EC 2.7.7.23). Catalysed by bifunctional UDP-N-acetylglucosamine pyrophosphorylase / glucosamine-1-phosphate N-acetyltransferase: BKM78_04850.
Step 5: UDP-N-acetyl-alpha-D-glucosamine => UDP-N-acetyl-3-(1-carboxyvinyl)-D-glucosamine. Phosphoenolpyruvate + UDP-N-acetyl-alpha-D-glucosamine <=> UDP-N-acetyl-3-(1-carboxyvinyl)-D-glucosamine + Orthophosphate (R00660, EC 2.5.1.7). Catalysed by UDP-N-acetylglucosamine 1-carboxyvinyltransferase: BKM78_00580.
Step 6: UDP-N-acetyl-3-(1-carboxyvinyl)-D-glucosamine => UDP-N-acetylmuramate. UDP-N-acetylmuramate + NAD+ <=> UDP-N-acetyl-3-(1-carboxyvinyl)-D-glucosamine + NADH + H+ (R03191, EC 1.3.1.98). Catalysed by UDP-N-acetylmuramate dehydrogenase: BKM78_11930. Alternatively: UDP-N-acetylmuramate + NADP+ <=> UDP-N-acetyl-3-(1-carboxyvinyl)-D-glucosamine + NADPH + H+ (R03192, EC 1.3.1.98). Catalysed by UDP-N-acetylmuramate dehydrogenase: BKM78_11930.

## Reaction sequence 2
Step 1: alpha-D-Glucose => alpha-D-Glucose 6-phosphate. ATP + alpha-D-Glucose <=> ADP + alpha-D-Glucose 6-phosphate (R01786, EC 2.7.1.2). Catalysed by glucokinase: BKM78_09975, BKM78_13840.
Step 2: alpha-D-Glucose 6-phosphate <=> D-Glucose 1-phosphate. D-Glucose 1-phosphate <=> alpha-D-Glucose 6-phosphate (R00959, EC 5.4.2.2). Catalysed by phosphoglucomutase: BKM78_01280.
Step 3: D-Glucose 1-phosphate <=> UDP-glucose. UTP + D-Glucose 1-phosphate <=> Diphosphate + UDP-glucose (R00289, EC 2.7.7.9). Catalysed by UTP--glucose-1-phosphate uridylyltransferase: BKM78_05035.

## Reaction sequence 3
Step 1: D-Fructose 6-phosphate <=> D-Mannose 6-phosphate. D-Mannose 6-phosphate <=> D-Fructose 6-phosphate (R00772, EC 5.3.1.8). Catalysed by mannose-6-phosphate isomerase: BKM78_05235.
Step 2: D-Mannose 6-phosphate <=> D-Mannose 1-phosphate (R01818, EC 5.4.2.8). Catalysed by phosphomannomutase: manB (BKM78_03815), BKM78_03945.
Step 3: D-Mannose 1-phosphate <=> GDP-mannose. GTP + D-Mannose 1-phosphate <=> Diphosphate + GDP-mannose (R00885, EC 2.7.7.13). Catalysed by mannose-1-phosphate guanylyltransferase: BKM78_03845.

## Reaction sequence 4
Step 1: UDP-glucose <=> UDP-alpha-D-galactose (R00291, EC 5.1.3.2). Catalysed by UDP-glucose 4-epimerase: BKM78_07285.
Step 2: UDP-alpha-D-galactose <=> UDP-alpha-D-galactofuranose (R00505, EC 5.4.99.9). Catalysed by UDP-galactopyranose mutase: BKM78_05395.

## Further reactions
* UDP-glucose => UDP-glucuronate. UDP-glucose + H2O + 2 NAD+ <=> UDP-glucuronate + 2 NADH + 2 H+ (R00286, EC 1.1.1.22). Catalysed by UDPglucose 6-dehydrogenase: BKM78_10230.
* alpha-D-Galactose => alpha-D-Galactose 1-phosphate. ATP + alpha-D-Galactose <=> ADP + alpha-D-Galactose 1-phosphate (R01092, EC 2.7.1.6). Catalysed by galactokinase: BKM78_01460, BKM78_11700.
* D-Glucosamine 6-phosphate => D-Fructose 6-phosphate. D-Glucosamine 6-phosphate + H2O <=> D-Fructose 6-phosphate + Ammonia (R00765, EC 3.5.99.6). Catalysed by glucosamine-6-phosphate deaminase: BKM78_05195.
* UDP-N-acetyl-alpha-D-glucosamine <=> UDP-N-acetyl-D-mannosamine (R00420, EC 5.1.3.14). Catalysed by UDP-N-acetylglucosamine 2-epimerase (non-hydrolysing): BKM78_06395, BKM78_08990.
* N-Acetyl-D-mannosamine 6-phosphate <=> N-Acetyl-D-glucosamine 6-phosphate. N-Acetyl-D-glucosamine 6-phosphate <=> N-Acetyl-D-mannosamine 6-phosphate (R02087, EC 5.1.3.9). Catalysed by N-acylglucosamine-6-phosphate 2-epimerase: BKM78_09980, BKM78_13845.
* N-Acetyl-D-glucosamine 6-phosphate => D-Glucosamine 6-phosphate. N-Acetyl-D-glucosamine 6-phosphate + H2O <=> D-Glucosamine 6-phosphate + Acetate (R02059, EC 3.5.1.25). Catalysed by N-acetylglucosamine-6-phosphate deacetylase: BKM78_05155.
* N-Acetyl-D-glucosamine => N-Acetyl-D-glucosamine 6-phosphate. Protein N(pi)-phospho-L-histidine + N-Acetyl-D-glucosamine <=> Protein histidine + N-Acetyl-D-glucosamine 6-phosphate (R05199, EC 2.7.1.193). Catalysed by sugar PTS system EIIA component: BKM78_00560.
* Chitobiose => N-Acetyl-D-glucosamine. Chitobiose + H2O <=> 2 N-Acetyl-D-glucosamine (R00022, EC 3.2.1.52). Catalysed by beta-N-acetylhexosaminidase: BKM78_11020.
* N-Acetylmuramate => N-Acetylmuramic acid 6-phosphate. N-Acetylmuramate + Protein N(pi)-phospho-L-histidine <=> N-Acetylmuramic acid 6-phosphate + Protein histidine (R08559, EC 2.7.1.192). Catalysed by sugar PTS system EIIA component: BKM78_00560.
* alpha-D-Glucose 6-phosphate <=> beta-D-Fructose 6-phosphate (R02740, EC 5.3.1.9). Catalysed by glucose-6-phosphate isomerase: BKM78_10220.
* alpha-D-Glucose 6-phosphate <=> D-Fructose 6-phosphate (R13199, EC 5.3.1.9). Catalysed by glucose-6-phosphate isomerase: BKM78_10220.
* D-Glucose 1-phosphate <=> ADP-glucose. ATP + D-Glucose 1-phosphate <=> Diphosphate + ADP-glucose (R00948, EC 2.7.7.27). Catalysed by glucose-1-phosphate adenylyltransferase: BKM78_04365, BKM78_10305.
* D-Glucose 1-phosphate => dTDP-glucose. dTTP + D-Glucose 1-phosphate <=> Diphosphate + dTDP-glucose (R02328, EC 2.7.7.24). Catalysed by glucose-1-phosphate thymidylyltransferase: BKM78_11705.
* 1,4-beta-D-Xylan => D-Xylose. D-Xylose + 1,4-beta-D-Xylan <=> 1,4-beta-D-Xylan + H2O (R01433, EC 3.2.1.37). Catalysed by xylan 1,4-beta-xylosidase: BKM78_08910, BKM78_10130.
* UDP-L-arabinose <=> UDP-L-arabinofuranose (R09009, EC 5.4.99.9). Catalysed by UDP-galactopyranose mutase: BKM78_05395.
* Arabinan => L-Arabinose. Arabinan + H2O <=> Arabinan + L-Arabinose (R01762, EC 3.2.1.55). Catalysed by alpha-L-arabinofuranosidase: BKM78_03540, BKM78_04450, BKM78_06950.
* D-Fructose => D-Fructose 6-phosphate. ATP + D-Fructose <=> ADP + D-Fructose 6-phosphate (R00760, EC 2.7.1.4). Catalysed by fructokinase: BKM78_13970.
* D-Glucose => alpha-D-Glucose 6-phosphate. Protein N(pi)-phospho-L-histidine + D-Glucose <=> Protein histidine + alpha-D-Glucose 6-phosphate (R02738, EC 2.7.1.199). Catalysed by sugar PTS system EIIA component: BKM78_00560.

Name of this pathway: Amino sugar and nucleotide sugar metabolism - Tessaracoccus sp. T2.5-30
KEGG pathway tez00520
Class: Metabolism > Glycan biosynthesis and metabolism

## Modules complete in this genome
* UDP-Glc biosynthesis, Glc => UDP-Glc (M00549)
* UDP-GlcNAc biosynthesis, prokaryotes, Fru-6P => UDP-GlcNAc (M00909)
* UDP-MurNAc biosynthesis, Fru-6P => UDP-MurNAc (M00995)
* UDP-Galf biosynthesis, UDP-Glc => UDP-Galf (M01004)
* GDP-Man biosynthesis, Fru-6P => GDP-Man (M01000)
